Nitrate reduction (assimilation) in Achromobacter agilis

Class: Nitrogen metabolism. Proteins placed by automatic annotation (unreviewed entries).

Other members. Genes: nasD_1 (AGI3411_00512, A0A446C461)
